Siroheme biosynthesis in Tepidimonas sediminis

Class: Porphyrin-containing compound metabolism. Proteins placed by automatic annotation (unreviewed entries).

Other members. Genes: sumT (Tsedi_00778, A0A554WSC6), nasF (Tsedi_00448, A0A554WT30)
